# Ankrd37
Organism: Rattus norvegicus (translated from human by orthology)
Evidence: text mining, prediction, high-throughput screens or automatic expansion of pathway diagrams; not curated as such by hand
Identifier: F7EMG3

Text-mined or predicted regulation:
1. Transcription factors without a cited paper, each regulates transcription of Ankrd37: A0A8I6AE94, Etv4 [ReMap, DoRothEA confidence D]; E2f4, Egr1, Epas1, Ets1, Hnf4a, Mitf, Tfap2c [PAZAR, DoRothEA confidence D]; Tp53 [JASPAR, PAZAR, DoRothEA confidence C]